Organism: Edaphobacter aggregans. Proteins placed by automatic annotation (unreviewed entries).

Other members. Genes: EDE15_0757 (A0A3R9NWH7)

Pathway: UMP biosynthesis via salvage pathway (pyrimidine metabolism) in Edaphobacter aggregans.
